MapMan bin: Coenzyme metabolism > prenylquinone synthesis > ubiquinone synthesis > SPS1/2 solanesyl diphosphate synthase
Species: Cyanidioschyzon merolae
Database: MapMan bin assignment (Mercator4 X4, Ensembl Plants 39)
Identifier: 7.8.2.1
Parent bin: Coenzyme metabolism > prenylquinone synthesis > ubiquinone synthesis

Genes assigned to this bin (1):
- preA (prenyl transferase)
